Pathway: metabolic syndrome X pathway
Species: Sus scrofa
Database: Rat Genome Database Pathway Ontology annotations
Description: The metabolic syndrome is a multiphenotypic condition with concurrent features of several diseases and metabolic abnormalities. Insulin resistance, obesity and hypertension are considered risk factors. Alterations in lipid, glucose and cholesterol metabolic pathways, among others, can contribute to the multifactorial metabolic syndrome and the conditions associated with it.
Identifier: PW:0000174
Synonyms: abdominal obesity-metabolic syndrome 1 pathway; dysmetabolic syndrome X pathway; metabolic syndrome pathway
Parent terms: is a cardiovascular system disease pathway; is a metabolic disease pathway
Child terms with annotated genes: type 2 diabetes mellitus pathway (5)
Evidence codes: ISO sequence orthology

Genes annotated directly (1):
- HMGCR (3-hydroxy-3-methylglutaryl-CoA reductase): ISO PMID:19461650

Further genes annotated to more specific terms (5):
ABCC8 AKT2 INS INSR KCNJ11
